L-methionine biosynthesis via de novo pathway in Geodermatophilus obscurus

Class: Amino-acid biosynthesis. Proteins placed by automatic annotation (unreviewed entries).

Sub-pathway: L-homoserine from L-aspartate
Step 1 of 3: aspartate kinase (EC 2.7.2.4). Genes: SAMN05660359_01494 (A0A1I5EJH9)
  L-aspartate + ATP = 4-phospho-L-aspartate + ADP [RHEA:23776]
Step 2 of 3: aspartate-semialdehyde dehydrogenase (EC 1.2.1.11). Genes: asd (SAMN05660359_01495, A0A1I5EJ66)
  L-aspartate 4-semialdehyde + phosphate + NADP(+) = 4-phospho-L-aspartate + NADPH + H(+) [RHEA:24284]
Step 3 of 3: homoserine dehydrogenase (EC 1.1.1.3). Genes: SAMN05660359_03075 (A0A1I5GS17)
  L-homoserine + NAD(+) = L-aspartate 4-semialdehyde + NADH + H(+) [RHEA:15757]
  L-homoserine + NADP(+) = L-aspartate 4-semialdehyde + NADPH + H(+) [RHEA:15761]

Sub-pathway: L-methionine from L-homocysteine (MetH route)
Step 1 of 1: methionine synthase (EC 2.1.1.13). Genes: SAMN05660359_00479 (A0A1I5CR70)
  (6S)-5-methyl-5,6,7,8-tetrahydrofolate + L-homocysteine = (6S)-5,6,7,8-tetrahydrofolate + L-methionine [RHEA:11172]

Sub-pathway: O-acetyl-L-homoserine from L-homoserine
Step 1 of 1: homoserine O-acetyltransferase (EC 2.3.1.31). Genes: metXA (SAMN05660359_02763, A0A1I5GCY6)
  L-homoserine + acetyl-CoA = O-acetyl-L-homoserine + CoA [RHEA:13701]
